# SapurV1A.1700s0030 targets (part 2 of 2)

Organism: Salix purpurea
Source: PlantRegMap
Method: promoter scan with the factor's binding motif, no further support

Genes with the motif in their promoter, continued:
SapurV1A.0418s0170, SapurV1A.0419s0270, SapurV1A.0421s0090, SapurV1A.0422s0220, SapurV1A.0423s0120, SapurV1A.0423s0250, SapurV1A.0424s0010, SapurV1A.0425s0190, SapurV1A.0426s0040, SapurV1A.0429s0230, SapurV1A.0430s0100, SapurV1A.0430s0170, SapurV1A.0432s0100, SapurV1A.0432s0240, SapurV1A.0436s0040, SapurV1A.0436s0110, SapurV1A.0444s0010, SapurV1A.0445s0240, SapurV1A.0446s0160, SapurV1A.0449s0290, SapurV1A.0449s0300, SapurV1A.0450s0100, SapurV1A.0451s0080, SapurV1A.0452s0080, SapurV1A.0453s0010,
SapurV1A.0453s0020, SapurV1A.0454s0090, SapurV1A.0454s0160, SapurV1A.0456s0090, SapurV1A.0456s0150, SapurV1A.0456s0300, SapurV1A.0458s0030, SapurV1A.0458s0210, SapurV1A.0459s0100, SapurV1A.0459s0120, SapurV1A.0459s0130, SapurV1A.0463s0160, SapurV1A.0464s0230, SapurV1A.0465s0010, SapurV1A.0468s0140, SapurV1A.0468s0160, SapurV1A.0468s0200, SapurV1A.0468s0300, SapurV1A.0469s0010, SapurV1A.0469s0130, SapurV1A.0470s0220, SapurV1A.0470s0240, SapurV1A.0471s0040, SapurV1A.0472s0180, SapurV1A.0476s0020,
SapurV1A.0476s0040, SapurV1A.0476s0190, SapurV1A.0477s0130, SapurV1A.0477s0150, SapurV1A.0486s0120, SapurV1A.0487s0170, SapurV1A.0489s0060, SapurV1A.0490s0080, SapurV1A.0491s0160, SapurV1A.0492s0220, SapurV1A.0493s0270, SapurV1A.0493s0290, SapurV1A.0494s0040, SapurV1A.0494s0100, SapurV1A.0494s0110, SapurV1A.0494s0120, SapurV1A.0494s0130, SapurV1A.0495s0010, SapurV1A.0495s0020, SapurV1A.0495s0180, SapurV1A.0499s0160, SapurV1A.0499s0200, SapurV1A.0500s0300, SapurV1A.0501s0060, SapurV1A.0501s0100,
SapurV1A.0501s0160, SapurV1A.0502s0200, SapurV1A.0502s0210, SapurV1A.0506s0050, SapurV1A.0506s0140, SapurV1A.0508s0200, SapurV1A.0509s0080, SapurV1A.0510s0140, SapurV1A.0510s0170, SapurV1A.0515s0010, SapurV1A.0516s0100, SapurV1A.0517s0090, SapurV1A.0518s0060, SapurV1A.0519s0130, SapurV1A.0520s0070, SapurV1A.0521s0150, SapurV1A.0523s0020, SapurV1A.0523s0220, SapurV1A.0524s0030, SapurV1A.0524s0060, SapurV1A.0525s0100, SapurV1A.0525s0130, SapurV1A.0529s0010, SapurV1A.0531s0050, SapurV1A.0533s0230,
SapurV1A.0533s0250, SapurV1A.0534s0010, SapurV1A.0534s0290, SapurV1A.0537s0070, SapurV1A.0537s0160, SapurV1A.0539s0220, SapurV1A.0540s0100, SapurV1A.0542s0010, SapurV1A.0543s0120, SapurV1A.0544s0160, SapurV1A.0544s0250, SapurV1A.0546s0030, SapurV1A.0550s0130, SapurV1A.0550s0180, SapurV1A.0550s0280, SapurV1A.0551s0050, SapurV1A.0553s0120, SapurV1A.0554s0080, SapurV1A.0555s0140, SapurV1A.0560s0030, SapurV1A.0561s0040, SapurV1A.0564s0020, SapurV1A.0570s0020, SapurV1A.0572s0030, SapurV1A.0573s0120,
SapurV1A.0573s0250, SapurV1A.0575s0050, SapurV1A.0576s0040, SapurV1A.0577s0040, SapurV1A.0577s0050, SapurV1A.0577s0170, SapurV1A.0578s0150, SapurV1A.0579s0030, SapurV1A.0586s0080, SapurV1A.0587s0010, SapurV1A.0588s0040, SapurV1A.0588s0160, SapurV1A.0588s0190, SapurV1A.0589s0010, SapurV1A.0589s0020, SapurV1A.0591s0050, SapurV1A.0591s0080, SapurV1A.0593s0070, SapurV1A.0593s0140, SapurV1A.0594s0020, SapurV1A.0594s0050, SapurV1A.0595s0020, SapurV1A.0595s0030, SapurV1A.0595s0120, SapurV1A.0596s0220,
SapurV1A.0598s0130, SapurV1A.0599s0040, SapurV1A.0601s0210, SapurV1A.0602s0030, SapurV1A.0603s0030, SapurV1A.0607s0160, SapurV1A.0607s0220, SapurV1A.0608s0090, SapurV1A.0610s0080, SapurV1A.0611s0050, SapurV1A.0613s0140, SapurV1A.0614s0050, SapurV1A.0615s0080, SapurV1A.0615s0300, SapurV1A.0616s0010, SapurV1A.0617s0050, SapurV1A.0617s0060, SapurV1A.0618s0020, SapurV1A.0618s0040, SapurV1A.0620s0040, SapurV1A.0625s0070, SapurV1A.0626s0230, SapurV1A.0626s0250, SapurV1A.0629s0120, SapurV1A.0630s0080,
SapurV1A.0634s0060, SapurV1A.0635s0150, SapurV1A.0637s0010, SapurV1A.0640s0010, SapurV1A.0643s0030, SapurV1A.0643s0170, SapurV1A.0643s0210, SapurV1A.0647s0040, SapurV1A.0648s0130, SapurV1A.0649s0060, SapurV1A.0649s0140, SapurV1A.0650s0080, SapurV1A.0651s0110, SapurV1A.0655s0050, SapurV1A.0655s0080, SapurV1A.0655s0130, SapurV1A.0658s0010, SapurV1A.0658s0030, SapurV1A.0658s0050, SapurV1A.0659s0130, SapurV1A.0660s0170, SapurV1A.0662s0190, SapurV1A.0663s0020, SapurV1A.0663s0040, SapurV1A.0670s0030,
SapurV1A.0671s0010, SapurV1A.0671s0100, SapurV1A.0672s0030, SapurV1A.0673s0200, SapurV1A.0675s0140, SapurV1A.0676s0120, SapurV1A.0679s0100, SapurV1A.0680s0030, SapurV1A.0684s0010, SapurV1A.0686s0010, SapurV1A.0688s0010, SapurV1A.0690s0050, SapurV1A.0690s0100, SapurV1A.0690s0190, SapurV1A.0690s0200, SapurV1A.0690s0210, SapurV1A.0695s0020, SapurV1A.0695s0040, SapurV1A.0696s0060, SapurV1A.0697s0060, SapurV1A.0698s0070, SapurV1A.0698s0080, SapurV1A.0699s0260, SapurV1A.0705s0070, SapurV1A.0705s0160,
SapurV1A.0715s0060, SapurV1A.0716s0150, SapurV1A.0717s0140, SapurV1A.0719s0040, SapurV1A.0720s0160, SapurV1A.0721s0040, SapurV1A.0722s0130, SapurV1A.0723s0060, SapurV1A.0724s0080, SapurV1A.0727s0130, SapurV1A.0728s0230, SapurV1A.0728s0240, SapurV1A.0730s0150, SapurV1A.0734s0140, SapurV1A.0739s0030, SapurV1A.0739s0140, SapurV1A.0746s0050, SapurV1A.0746s0090, SapurV1A.0750s0070, SapurV1A.0751s0010, SapurV1A.0751s0060, SapurV1A.0751s0140, SapurV1A.0752s0130, SapurV1A.0754s0030, SapurV1A.0756s0020,
SapurV1A.0756s0050, SapurV1A.0756s0070, SapurV1A.0762s0140, SapurV1A.0764s0020, SapurV1A.0764s0120, SapurV1A.0765s0080, SapurV1A.0766s0080, SapurV1A.0766s0090, SapurV1A.0768s0030, SapurV1A.0768s0150, SapurV1A.0768s0180, SapurV1A.0769s0190, SapurV1A.0773s0060, SapurV1A.0773s0090, SapurV1A.0773s0160, SapurV1A.0774s0070, SapurV1A.0775s0030, SapurV1A.0775s0200, SapurV1A.0775s0210, SapurV1A.0779s0130, SapurV1A.0779s0190, SapurV1A.0782s0020, SapurV1A.0782s0060, SapurV1A.0784s0080, SapurV1A.0787s0040,
SapurV1A.0787s0110, SapurV1A.0789s0010, SapurV1A.0790s0080, SapurV1A.0794s0010, SapurV1A.0795s0100, SapurV1A.0798s0220, SapurV1A.0799s0050, SapurV1A.0801s0140, SapurV1A.0801s0170, SapurV1A.0802s0240, SapurV1A.0802s0250, SapurV1A.0805s0130, SapurV1A.0806s0150, SapurV1A.0811s0120, SapurV1A.0817s0030, SapurV1A.0817s0070, SapurV1A.0820s0040, SapurV1A.0821s0030, SapurV1A.0822s0070, SapurV1A.0822s0080, SapurV1A.0825s0150, SapurV1A.0829s0020, SapurV1A.0829s0080, SapurV1A.0834s0010, SapurV1A.0834s0040,
SapurV1A.0836s0010, SapurV1A.0845s0080, SapurV1A.0846s0090, SapurV1A.0854s0060, SapurV1A.0857s0010, SapurV1A.0857s0050, SapurV1A.0858s0130, SapurV1A.0866s0040, SapurV1A.0867s0110, SapurV1A.0869s0050, SapurV1A.0869s0160, SapurV1A.0869s0200, SapurV1A.0871s0010, SapurV1A.0871s0090, SapurV1A.0876s0020, SapurV1A.0878s0120, SapurV1A.0878s0130, SapurV1A.0879s0020, SapurV1A.0880s0060, SapurV1A.0881s0010, SapurV1A.0882s0050, SapurV1A.0889s0050, SapurV1A.0890s0080, SapurV1A.0892s0050, SapurV1A.0894s0010,
SapurV1A.0896s0010, SapurV1A.0899s0140, SapurV1A.0903s0060, SapurV1A.0909s0120, SapurV1A.0911s0090, SapurV1A.0915s0050, SapurV1A.0916s0080, SapurV1A.0918s0070, SapurV1A.0921s0080, SapurV1A.0924s0020, SapurV1A.0925s0080, SapurV1A.0928s0080, SapurV1A.0930s0150, SapurV1A.0937s0030, SapurV1A.0943s0050, SapurV1A.0943s0070, SapurV1A.0943s0080, SapurV1A.0945s0050, SapurV1A.0948s0030, SapurV1A.0948s0070, SapurV1A.0949s0070, SapurV1A.0952s0030, SapurV1A.0952s0080, SapurV1A.0953s0030, SapurV1A.0954s0050,
SapurV1A.0954s0100, SapurV1A.0957s0030, SapurV1A.0957s0140, SapurV1A.0963s0120, SapurV1A.0963s0130, SapurV1A.0963s0150, SapurV1A.0964s0020, SapurV1A.0967s0020, SapurV1A.0968s0050, SapurV1A.0970s0030, SapurV1A.0971s0070, SapurV1A.0975s0030, SapurV1A.0976s0060, SapurV1A.0976s0090, SapurV1A.0976s0130, SapurV1A.0976s0160, SapurV1A.0978s0040, SapurV1A.0979s0010, SapurV1A.0981s0030, SapurV1A.0984s0100, SapurV1A.0995s0060, SapurV1A.0996s0020, SapurV1A.0999s0060, SapurV1A.1003s0040, SapurV1A.1007s0040,
SapurV1A.1009s0090, SapurV1A.1019s0010, SapurV1A.1023s0060, SapurV1A.1024s0020, SapurV1A.1024s0030, SapurV1A.1024s0050, SapurV1A.1026s0030, SapurV1A.1030s0030, SapurV1A.1030s0090, SapurV1A.1032s0080, SapurV1A.1034s0040, SapurV1A.1037s0040, SapurV1A.1042s0050, SapurV1A.1043s0020, SapurV1A.1043s0050, SapurV1A.1044s0010, SapurV1A.1044s0140, SapurV1A.1044s0210, SapurV1A.1047s0030, SapurV1A.1057s0010, SapurV1A.1057s0030, SapurV1A.1064s0080, SapurV1A.1066s0040, SapurV1A.1066s0060, SapurV1A.1068s0110,
SapurV1A.1070s0030, SapurV1A.1073s0040, SapurV1A.1085s0110, SapurV1A.1086s0130, SapurV1A.1089s0050, SapurV1A.1092s0050, SapurV1A.1092s0100, SapurV1A.1095s0010, SapurV1A.1095s0020, SapurV1A.1105s0100, SapurV1A.1105s0130, SapurV1A.1107s0060, SapurV1A.1110s0050, SapurV1A.1114s0070, SapurV1A.1121s0060, SapurV1A.1124s0100, SapurV1A.1124s0160, SapurV1A.1125s0040, SapurV1A.1131s0040, SapurV1A.1134s0050, SapurV1A.1136s0010, SapurV1A.1137s0040, SapurV1A.1138s0080, SapurV1A.1139s0040, SapurV1A.1146s0030,
SapurV1A.1149s0010, SapurV1A.1149s0040, SapurV1A.1154s0040, SapurV1A.1156s0010, SapurV1A.1156s0130, SapurV1A.1156s0150, SapurV1A.1158s0050, SapurV1A.1165s0030, SapurV1A.1165s0040, SapurV1A.1167s0070, SapurV1A.1173s0020, SapurV1A.1175s0030, SapurV1A.1182s0010, SapurV1A.1187s0020, SapurV1A.1190s0030, SapurV1A.1192s0010, SapurV1A.1194s0010, SapurV1A.1195s0060, SapurV1A.1196s0060, SapurV1A.1196s0070, SapurV1A.1197s0090, SapurV1A.1200s0030, SapurV1A.1200s0070, SapurV1A.1207s0010, SapurV1A.1207s0050,
SapurV1A.1210s0090, SapurV1A.1221s0110, SapurV1A.1222s0050, SapurV1A.1223s0060, SapurV1A.1226s0040, SapurV1A.1229s0060, SapurV1A.1230s0010, SapurV1A.1235s0060, SapurV1A.1236s0080, SapurV1A.1240s0070, SapurV1A.1240s0080, SapurV1A.1242s0030, SapurV1A.1243s0030, SapurV1A.1249s0090, SapurV1A.1258s0110, SapurV1A.1258s0140, SapurV1A.1265s0010, SapurV1A.1284s0050, SapurV1A.1289s0030, SapurV1A.1290s0030, SapurV1A.1292s0030, SapurV1A.1300s0060, SapurV1A.1301s0030, SapurV1A.1301s0090, SapurV1A.1304s0100,
SapurV1A.1311s0020, SapurV1A.1311s0090, SapurV1A.1313s0120, SapurV1A.1315s0030, SapurV1A.1320s0080, SapurV1A.1324s0060, SapurV1A.1327s0020, SapurV1A.1327s0070, SapurV1A.1327s0100, SapurV1A.1330s0030, SapurV1A.1342s0110, SapurV1A.1342s0120, SapurV1A.1355s0110, SapurV1A.1356s0100, SapurV1A.1374s0030, SapurV1A.1375s0020, SapurV1A.1377s0010, SapurV1A.1380s0050, SapurV1A.1383s0130, SapurV1A.1389s0070, SapurV1A.1396s0040, SapurV1A.1401s0040, SapurV1A.1404s0030, SapurV1A.1408s0080, SapurV1A.1409s0020,
SapurV1A.1412s0070, SapurV1A.1416s0020, SapurV1A.1429s0060, SapurV1A.1430s0010, SapurV1A.1433s0050, SapurV1A.1436s0040, SapurV1A.1437s0020, SapurV1A.1440s0050, SapurV1A.1446s0020, SapurV1A.1452s0050, SapurV1A.1458s0010, SapurV1A.1459s0050, SapurV1A.1460s0050, SapurV1A.1464s0060, SapurV1A.1469s0030, SapurV1A.1472s0060, SapurV1A.1473s0030, SapurV1A.1475s0100, SapurV1A.1477s0030, SapurV1A.1477s0050, SapurV1A.1482s0050, SapurV1A.1486s0080, SapurV1A.1492s0040, SapurV1A.1493s0020, SapurV1A.1493s0070,
SapurV1A.1494s0020, SapurV1A.1496s0020, SapurV1A.1496s0050, SapurV1A.1496s0100, SapurV1A.1501s0050, SapurV1A.1506s0020, SapurV1A.1508s0040, SapurV1A.1518s0030, SapurV1A.1519s0010, SapurV1A.1521s0010, SapurV1A.1527s0020, SapurV1A.1528s0020, SapurV1A.1530s0040, SapurV1A.1531s0060, SapurV1A.1543s0020, SapurV1A.1545s0070, SapurV1A.1550s0020, SapurV1A.1568s0060, SapurV1A.1571s0080, SapurV1A.1573s0050, SapurV1A.1573s0060, SapurV1A.1573s0070, SapurV1A.1579s0010, SapurV1A.1594s0030, SapurV1A.1595s0050,
SapurV1A.1596s0030, SapurV1A.1597s0020, SapurV1A.1601s0040, SapurV1A.1603s0030, SapurV1A.1621s0010, SapurV1A.1625s0050, SapurV1A.1633s0030, SapurV1A.1649s0010, SapurV1A.1651s0030, SapurV1A.1656s0020, SapurV1A.1659s0010, SapurV1A.1660s0020, SapurV1A.1660s0030, SapurV1A.1666s0050, SapurV1A.1668s0050, SapurV1A.1680s0030, SapurV1A.1694s0020, SapurV1A.1712s0020, SapurV1A.1719s0040, SapurV1A.1720s0010, SapurV1A.1720s0030, SapurV1A.1730s0060, SapurV1A.1733s0010, SapurV1A.1739s0060, SapurV1A.1741s0020,
SapurV1A.1744s0030, SapurV1A.1761s0010, SapurV1A.1771s0050, SapurV1A.1780s0010, SapurV1A.1790s0050, SapurV1A.1804s0040, SapurV1A.1820s0050, SapurV1A.1839s0060, SapurV1A.1846s0060, SapurV1A.1850s0040, SapurV1A.1873s0040, SapurV1A.1888s0030, SapurV1A.1917s0050, SapurV1A.1934s0030, SapurV1A.1942s0010, SapurV1A.1944s0070, SapurV1A.1947s0010, SapurV1A.1962s0010, SapurV1A.1998s0040, SapurV1A.2019s0010, SapurV1A.2028s0040, SapurV1A.2041s0030, SapurV1A.2050s0020, SapurV1A.2069s0040, SapurV1A.2077s0040,
SapurV1A.2080s0020, SapurV1A.2088s0020, SapurV1A.2108s0030, SapurV1A.2114s0020, SapurV1A.2132s0010, SapurV1A.2144s0010, SapurV1A.2159s0010, SapurV1A.2163s0010, SapurV1A.2168s0010, SapurV1A.2173s0020, SapurV1A.2182s0020, SapurV1A.2183s0040, SapurV1A.2187s0040, SapurV1A.2236s0020, SapurV1A.2248s0020, SapurV1A.2253s0020, SapurV1A.2260s0020, SapurV1A.2265s0030, SapurV1A.2286s0020, SapurV1A.2290s0020, SapurV1A.2292s0040, SapurV1A.2292s0060, SapurV1A.2313s0020, SapurV1A.2325s0020, SapurV1A.2325s0030,
SapurV1A.2325s0040, SapurV1A.2332s0040, SapurV1A.2352s0030, SapurV1A.2354s0020, SapurV1A.2354s0060, SapurV1A.2376s0020, SapurV1A.2388s0030, SapurV1A.2395s0010, SapurV1A.2407s0010, SapurV1A.2412s0040, SapurV1A.2416s0010, SapurV1A.2420s0010, SapurV1A.2443s0040, SapurV1A.2486s0010, SapurV1A.2489s0010, SapurV1A.2493s0020, SapurV1A.2497s0010, SapurV1A.2510s0010, SapurV1A.2520s0020, SapurV1A.2529s0020, SapurV1A.2538s0010, SapurV1A.2548s0010, SapurV1A.2569s0030, SapurV1A.2581s0020, SapurV1A.2588s0020,
SapurV1A.2589s0010, SapurV1A.2621s0020, SapurV1A.2632s0030, SapurV1A.2641s0010, SapurV1A.2641s0040, SapurV1A.2662s0030, SapurV1A.2675s0010, SapurV1A.2700s0010, SapurV1A.2707s0010, SapurV1A.2718s0010, SapurV1A.2731s0020, SapurV1A.2740s0010, SapurV1A.2746s0020, SapurV1A.2754s0010, SapurV1A.2754s0020, SapurV1A.2773s0020, SapurV1A.2774s0010, SapurV1A.2777s0020, SapurV1A.2783s0010, SapurV1A.2801s0020, SapurV1A.2810s0010, SapurV1A.2815s0010, SapurV1A.2815s0020, SapurV1A.2841s0020, SapurV1A.2841s0030,
SapurV1A.2857s0010, SapurV1A.2860s0020, SapurV1A.2865s0010, SapurV1A.2897s0020, SapurV1A.2934s0020, SapurV1A.2948s0010, SapurV1A.2968s0010, SapurV1A.2976s0010, SapurV1A.3005s0010, SapurV1A.3015s0030, SapurV1A.3044s0010, SapurV1A.3049s0020, SapurV1A.3067s0010, SapurV1A.3069s0030, SapurV1A.3123s0010, SapurV1A.3127s0030, SapurV1A.3176s0010, SapurV1A.3180s0010, SapurV1A.3185s0020, SapurV1A.3197s0010, SapurV1A.3209s0020, SapurV1A.3309s0020, SapurV1A.3328s0020, SapurV1A.3352s0020, SapurV1A.3462s0010,
SapurV1A.3468s0020, SapurV1A.3488s0020, SapurV1A.3517s0020, SapurV1A.3517s0030, SapurV1A.3567s0030, SapurV1A.3578s0010, SapurV1A.3584s0010, SapurV1A.3601s0010, SapurV1A.3604s0010, SapurV1A.3640s0010, SapurV1A.3672s0020, SapurV1A.3693s0010, SapurV1A.3707s0010, SapurV1A.3756s0010, SapurV1A.3765s0010, SapurV1A.3813s0010, SapurV1A.3819s0010, SapurV1A.3847s0010, SapurV1A.3852s0010, SapurV1A.3869s0010, SapurV1A.3962s0010, SapurV1A.4006s0010, SapurV1A.4008s0010, SapurV1A.4010s0010, SapurV1A.4052s0010,
SapurV1A.4072s0010, SapurV1A.4137s0020, SapurV1A.4162s0010, SapurV1A.4200s0010, SapurV1A.4287s0020, SapurV1A.4293s0010, SapurV1A.4356s0010, SapurV1A.4377s0010, SapurV1A.4388s0010, SapurV1A.4388s0020, SapurV1A.4427s0010, SapurV1A.4643s0010, SapurV1A.4657s0010, SapurV1A.4668s0020, SapurV1A.4701s0010, SapurV1A.4828s0010, SapurV1A.4957s0010, SapurV1A.5012s0010, SapurV1A.5075s0010, SapurV1A.5107s0020, SapurV1A.5138s0010, SapurV1A.5202s0010, SapurV1A.5331s0010, SapurV1A.5385s0010, SapurV1A.5427s0010,
SapurV1A.5492s0010, SapurV1A.5612s0010, SapurV1A.5639s0010, SapurV1A.5669s0020, SapurV1A.5672s0010, SapurV1A.5743s0010, SapurV1A.5954s0010, SapurV1A.6011s0010, SapurV1A.6199s0020, SapurV1A.6212s0010, SapurV1A.6247s0010, SapurV1A.6276s0020, SapurV1A.6501s0010, SapurV1A.6501s0020, SapurV1A.6676s0010, SapurV1A.6771s0010, SapurV1A.6877s0010, SapurV1A.7340s0010, SapurV1A.7809s0010, SapurV1A.7810s0010, SapurV1A.7879s0010, SapurV1A.8227s0010, SapurV1A.8654s0010, SapurV1A.8765s0010
